Organism: Mus musculus (translated from human by orthology)

Regulation collected from pathway and interaction resources:
Binding partners, no direction known: Sfn [IntAct, SPIKE; PMID 15778465, 36931259]; Ywhab [DOMINO, HINT, HPRD, IntAct, SPIKE; PMID 15324660, 17353931, 24255178, 33961781, 35271311, 36931259, 17145710]; Ywhae [HINT, IntAct; PMID 33961781, 35271311, 36931259]; Ywhag [DOMINO, HINT, HPRD, IntAct, SPIKE; PMID 15324660, 17353931, 33961781, 35271311, 36931259, 17145710]; Ywhaq [HINT, IntAct, SPIKE; PMID 17353931, 33961781, 36931259, 17145710]; Ywhaz [HINT, HPRD, IntAct, SPIKE; PMID 17353931, 33961781, 35271311, 15324660, 17145710]

Target: 5031439G07Rik
Identifier: Q3UE31
Protein name: Uncharacterized protein KIAA0930 homolog